Myo-inositol biosynthesis in Malus baccata

Class: Polyol metabolism. Proteins placed by automatic annotation (unreviewed entries).

Sub-pathway: myo-inositol from D-glucose 6-phosphate
Step 1 of 2: inositol-3-phosphate synthase (EC 5.5.1.4). Genes: C1H46_045583 (A0A540K3T7), C1H46_000009 (A0A540NU83)
  D-glucose 6-phosphate = 1D-myo-inositol 3-phosphate [RHEA:10716]
Step 2 of 2: inositol-phosphate phosphatase (EC 3.1.3.25). Genes: C1H46_022169 (A0A540M0X8), C1H46_016031 (A0A540MI15), C1H46_011872 (A0A540MUJ1), C1H46_002329 (A0A540NLN7)
  a myo-inositol phosphate + H2O = myo-inositol + phosphate [RHEA:24056]
